Lipid metabolism > glycerolipid metabolism > glycerolipid degradation > glycerol metabolism
Chenopodium quinoa, MapMan bin assignment (MapMan store resource 546)

Identifier: 5.2.10.3
Parent bin: Lipid metabolism > glycerolipid metabolism > glycerolipid degradation
Child terms with annotated genes: Lipid metabolism > glycerolipid metabolism > glycerolipid degradation > glycerol metabolism > glycerol-3-phosphatase (2); Lipid metabolism > glycerolipid metabolism > glycerolipid degradation > glycerol metabolism > glycerol kinase (2); Lipid metabolism > glycerolipid metabolism > glycerolipid degradation > glycerol metabolism > NAD-dependent glycerol-3-phosphate dehydrogenase (4); Lipid metabolism > glycerolipid metabolism > glycerolipid degradation > glycerol metabolism > FAD-dependent glycerol-3-phosphate dehydrogenase (2)

Lipid metabolism > glycerolipid metabolism > glycerolipid degradation > glycerol metabolism > glycerol-3-phosphatase (2):
aur62002388-ra, aur62023800-ra

Lipid metabolism > glycerolipid metabolism > glycerolipid degradation > glycerol metabolism > glycerol kinase (2):
- aur62011496-ra
- aur62016312-ra

Lipid metabolism > glycerolipid metabolism > glycerolipid degradation > glycerol metabolism > NAD-dependent glycerol-3-phosphate dehydrogenase (4):
aur62024508-ra aur62026095-ra aur62037249-ra aur62030540-ra

Lipid metabolism > glycerolipid metabolism > glycerolipid degradation > glycerol metabolism > FAD-dependent glycerol-3-phosphate dehydrogenase (2):
aur62036906-ra, aur62013829-ra
